L-histidine biosynthesis in Acetobacter fabarum

Class: Amino-acid biosynthesis. Proteins placed by automatic annotation (unreviewed entries).

Sub-pathway: L-histidine from 5-phospho-alpha-D-ribose 1-diphosphate
Step 1 of 9: ATP phosphoribosyltransferase (EC 2.4.2.17). Genes: hisG (B8X00_03795, A0A269Y2W0)
  1-(5-phospho-beta-D-ribosyl)-ATP + diphosphate = 5-phospho-alpha-D-ribose 1-diphosphate + ATP [RHEA:18473]
Step 2 of 9: phosphoribosyl-ATP diphosphatase (EC 3.6.1.31). Genes: hisE (B8X00_05555, A0A269XZB2)
  1-(5-phospho-beta-D-ribosyl)-ATP + H2O = 1-(5-phospho-beta-D-ribosyl)-5'-AMP + diphosphate + H(+) [RHEA:22828]
Step 3 of 9: phosphoribosyl-AMP cyclohydrolase (EC 3.5.4.19); phosphoribosyl-ATP diphosphatase (EC 3.6.1.31). Genes: hisI (B8X00_04540, A0A269XZS1)
  1-(5-phospho-beta-D-ribosyl)-5'-AMP + H2O = 1-(5-phospho-beta-D-ribosyl)-5-[(5-phospho-beta-D-ribosylamino)methylideneamino]imidazole-4-carboxamide [RHEA:20049]
  1-(5-phospho-beta-D-ribosyl)-ATP + H2O = 1-(5-phospho-beta-D-ribosyl)-5'-AMP + diphosphate + H(+) [RHEA:22828]
Step 5 of 9: imidazole glycerol-phosphate synthase (EC 4.3.2.10). Genes: hisF (B8X00_05560, A0A269XZB9)
  5-[(5-phospho-1-deoxy-D-ribulos-1-ylimino)methylamino]-1-(5-phospho-beta-D-ribosyl)imidazole-4-carboxamide + L-glutamine = D-erythro-1-(imidazol-4-yl)glycerol 3-phosphate + 5-amino-1-(5-phospho-beta-D-ribosyl)imidazole-4-carboxamide + L-glutamate + H(+) [RHEA:24793]
Step 5 of 9: imidazole glycerol-phosphate synthase (EC 4.3.2.10); glutaminase (EC 3.5.1.2). Genes: hisH (B8X00_05570, A0A269XZB6)
  5-[(5-phospho-1-deoxy-D-ribulos-1-ylimino)methylamino]-1-(5-phospho-beta-D-ribosyl)imidazole-4-carboxamide + L-glutamine = D-erythro-1-(imidazol-4-yl)glycerol 3-phosphate + 5-amino-1-(5-phospho-beta-D-ribosyl)imidazole-4-carboxamide + L-glutamate + H(+) [RHEA:24793]
  L-glutamine + H2O = L-glutamate + NH4(+) [RHEA:15889]
Step 6 of 9: imidazoleglycerol-phosphate dehydratase (EC 4.2.1.19). Genes: hisB (B8X00_05575, A0A269Y0B8)
  D-erythro-1-(imidazol-4-yl)glycerol 3-phosphate = 3-(imidazol-4-yl)-2-oxopropyl phosphate + H2O [RHEA:11040]
Step 7 of 9: histidinol-phosphate transaminase (EC 2.6.1.9). Genes: hisC (B8X00_06340, A0A269XYW6)
  L-histidinol phosphate + 2-oxoglutarate = 3-(imidazol-4-yl)-2-oxopropyl phosphate + L-glutamate [RHEA:23744]
Step 9 of 9: histidinol dehydrogenase (EC 1.1.1.23). Genes: hisD (B8X00_03800, A0A269Y0B5)
  L-histidinol + 2 NAD(+) + H2O = L-histidine + 2 NADH + 3 H(+) [RHEA:20641]

Not placed at a step:
Other members. Genes: hisZ (B8X00_06675, A0A269XYA4)
